Acetyl-CoA biosynthesis in Sanguibacter gelidistatuariae

Class: Metabolic intermediate biosynthesis. Proteins placed by automatic annotation (unreviewed entries).

Sub-pathway: acetyl-CoA from acetate
Step 1 of 2: acetate kinase (EC 2.7.2.1). Genes: ackA (SAMN05216410_1629, A0A1G6KLV8)
  acetate + ATP = acetyl phosphate + ADP [RHEA:11352]
Step 2 of 2: phosphate acetyltransferase (EC 2.3.1.8). Genes: SAMN05216410_1630 (A0A1G6KN89)
  acetyl-CoA + phosphate = acetyl phosphate + CoA [RHEA:19521]
